beta-Alanine metabolism - Brucella pseudogrignonensis
KEGG pathway ops00410
Organism: Brucella pseudogrignonensis (Prokaryotes > Bacteria > Alphaproteobacteria > Brucella)
Projected from a reference pathway through KEGG orthologs, so not all of it need apply to this organism.
Class: Metabolism > Metabolism of other amino acids

Pyrimidine degradation, uracil => beta-alanine, thymine => 3-aminoisobutanoate (module M00046, complete in this genome):
1. Uracil <=> 5,6-Dihydrouracil. 5,6-Dihydrouracil + NAD+ <=> Uracil + NADH + H+ (R00977, EC 1.3.1.1). Catalysed by dihydropyrimidine dehydrogenase (NAD+) subunit PreT: A8A54_01150; dihydropyrimidine dehydrogenase (NAD+) subunit PreA: A8A54_01145.
2. 5,6-Dihydrouracil <=> 3-Ureidopropionate. 5,6-Dihydrouracil + H2O <=> 3-Ureidopropionate (R02269, EC 3.5.2.2). Catalysed by dihydropyrimidinase: A8A54_01055.
3. 3-Ureidopropionate <=> beta-Alanine. 3-Ureidopropionate + H2O <=> beta-Alanine + CO2 + Ammonia (R00905, EC 3.5.1.6). Catalysed by beta-ureidopropionase / N-carbamoyl-L-amino-acid hydrolase: A8A54_01060.
4. New starting compound: Thymine => (R)-5,6-Dihydrothymine. (R)-5,6-Dihydrothymine + NAD+ <=> Thymine + NADH + H+ (R11026, EC 1.3.1.1). Catalysed by dihydropyrimidine dehydrogenase (NAD+) subunit PreT: A8A54_01150; dihydropyrimidine dehydrogenase (NAD+) subunit PreA: A8A54_01145.
5. (R)-5,6-Dihydrothymine => (R)-3-Ureidoisobutyrate. (R)-5,6-Dihydrothymine + H2O <=> (R)-3-Ureidoisobutyrate (R03055, EC 3.5.2.2). Catalysed by dihydropyrimidinase: A8A54_01055.
6. (R)-3-Ureidoisobutyrate => (R)-3-Amino-2-methylpropanoate. (R)-3-Ureidoisobutyrate + H2O <=> (R)-3-Amino-2-methylpropanoate + CO2 + Ammonia (R04666, EC 3.5.1.6). Catalysed by beta-ureidopropionase / N-carbamoyl-L-amino-acid hydrolase: A8A54_01060.

Further reactions:
  Propenoyl-CoA <=> 3-Hydroxypropionyl-CoA. 3-Hydroxypropionyl-CoA <=> Propenoyl-CoA + H2O (R03045, EC 4.2.1.17). Catalysed by enoyl-CoA hydratase: A8A54_12085, A8A54_18185; 3-hydroxyacyl-CoA dehydrogenase / enoyl-CoA hydratase / 3-hydroxybutyryl-CoA epimerase: A8A54_15280.
  3-Oxopropanoate => Acetyl-CoA. 3-Oxopropanoate + CoA + NAD+ <=> Acetyl-CoA + CO2 + NADH + H+ (R00705, EC 1.2.1.18, 1.2.1.27). Catalysed by malonate-semialdehyde dehydrogenase (acetylating) / methylmalonate-semialdehyde dehydrogenase: A8A54_09330.
  3-Oxopropanoate => Acetyl-CoA. 3-Oxopropanoate + CoA + NADP+ <=> Acetyl-CoA + CO2 + NADPH + H+ (R00706, EC 1.2.1.18). Catalysed by malonate-semialdehyde dehydrogenase (acetylating) / methylmalonate-semialdehyde dehydrogenase: A8A54_09330.
  3-Oxopropanoate <=> beta-Alanine. L-Alanine + 3-Oxopropanoate <=> Pyruvate + beta-Alanine (R00907, EC 2.6.1.18). Catalysed by beta-alanine--pyruvate transaminase: A8A54_07745.
  beta-Alanine => Pantothenate. ATP + (R)-Pantoate + beta-Alanine <=> AMP + Diphosphate + Pantothenate (R02473, EC 6.3.2.1). Catalysed by pantoate--beta-alanine ligase: A8A54_01385.
  3-Aminopropanal => beta-Alanine. 3-Aminopropanal + NAD+ + H2O <=> beta-Alanine + NADH + H+ (R00904, EC 1.2.1.3). Catalysed by aldehyde dehydrogenase (NAD+): A8A54_03515, A8A54_13420, A8A54_14450, A8A54_20355.
  4-Aminobutyraldehyde => 4-Aminobutanoate. 4-Aminobutyraldehyde + NAD+ + H2O <=> 4-Aminobutanoate + NADH + H+ (R02549, EC 1.2.1.19, 1.2.1.3). Catalysed by aldehyde dehydrogenase (NAD+): A8A54_03515, A8A54_13420, A8A54_14450, A8A54_20355; aminobutyraldehyde dehydrogenase: A8A54_15750.

Compounds on the reference map, across all species:
Acetyl-CoA; L-Aspartate; Malonyl-CoA; beta-Alanine; Propanoyl-CoA; Uracil; L-Histidine; 3-Oxopropanoate; Spermidine; 4-Aminobutanoate; Malonate; Carnosine; 5,6-Dihydrouracil; 4-Aminobutyraldehyde; Spermine; Propynoate; Pantothenate; Propenoyl-CoA; 1,3-Diaminopropane; 3-Hydroxypropanoate; N-Acetyl-beta-alanine; beta-Alanyl-N(pi)-methyl-L-histidine; beta-Alanyl-CoA; 3-Ureidopropionate; D-4'-Phosphopantothenate; Quinolinate; beta-Alanyl-L-arginine; beta-Alanyl-L-lysine; 3-Aminopropanal; 3-Hydroxypropionyl-CoA; beta-Nitropropanoate; 3-Aminopropiononitrile

Modules complete in this genome:
  Pyrimidine degradation, uracil => beta-alanine, thymine => 3-aminoisobutanoate (M00046)

Related pathways:
  Fatty acid biosynthesis; Pyrimidine metabolism; Alanine, aspartate and glutamate metabolism; Arginine and proline metabolism; Cyanoamino acid metabolism; Propanoate metabolism; Pantothenate and CoA biosynthesis
